Pathway: Taurine and hypotaurine metabolism - Nitrobacter winogradskyi
KEGG pathway nwi00430
Organism: Nitrobacter winogradskyi (Prokaryotes > Bacteria > Alphaproteobacteria > Nitrobacter)
The steps and any description are KEGG's general ones. This genome's genes are matched to them by orthology.
Only part of this genome's gene assignments is listed here.
Class: Metabolism > Metabolism of other amino acids

Reactions
  Acetyl phosphate <=> Acetate. ATP + Acetate <=> ADP + Acetyl phosphate (R00315, EC 2.7.2.1). Catalysed by acetate kinase: Nwi_1948.
  Taurine => 5-L-Glutamyl-taurine. (5-L-Glutamyl)-peptide + Taurine <=> Peptide + 5-L-Glutamyl-taurine (R01687, EC 2.3.2.2). Catalysed by gamma-glutamyltranspeptidase / glutathione hydrolase: Nwi_0161.
